One subsystem of Gut microbiome atlas model msp_1319, a genome-scale metabolic model of unclassified Christensenellaceae-Catabacteriaceae (metagenomic species pangenome msp_1319): 4 reactions.
The model file names no subsystems; reactions are grouped by the subsystem or pathway that their identifiers have in BiGG, VMH, KEGG or MetaCyc, so a group may be only a fragment of its pathway.

reaction | equation | compartment | EC | gene rule | PMID
Propanoyl-CoA:acetyl-CoA C-acyltransferase | CoA + 2-Methylacetoacetyl-CoA => Acetyl-CoA + Propionyl-CoA | cytosol | 2.3.1.16 | - | -
L-Leucine:2-oxoglutarate aminotransferase | 2-Oxoglutarate + L-Leucine <=> L-Glutamate + 4MOP | cytosol | 2.6.1.42, 2.6.1.6, 2.6.1.67 | - | -
L-Valine:2-oxoglutarate aminotransferase | 2-Oxoglutarate + L-Valine <=> L-Glutamate + 3-Methyl-2-oxobutanoate | cytosol | 2.6.1.42, 2.6.1.6 | - | -
L-Isoleucine:2-oxoglutarate aminotransferase | 2-Oxoglutarate + L-Isoleucine <=> L-Glutamate + 3MOP | cytosol | 2.6.1.42 | - | -

Subsystem: Valine, leucine and isoleucine degradation